Lipopolysaccharide biosynthesis in Acinetobacter bohemicus

Class: Bacterial outer membrane biogenesis. Proteins placed by automatic annotation (unreviewed entries).

Member: 3-deoxy-8-phosphooctulonate synthase (EC 2.5.1.55). Genes: kdsA (SAMN05444586_1005115, A0A1I6RK91)
  D-arabinose 5-phosphate + phosphoenolpyruvate + H2O = 3-deoxy-alpha-D-manno-2-octulosonate-8-phosphate + phosphate [RHEA:14053]
Member: Kdo2-lipid IVA acyltransferase (EC 2.3.1.241). Genes: lpxL (SAMN05444586_1002148, A0A1I6PJT0)
  an alpha-Kdo-(2->4)-alpha-Kdo-(2->6)-lipid IVA + a fatty acyl-[ACP] = an alpha-Kdo-(2->4)-alpha-Kdo-(2->6)-(acyl)-lipid IVA + holo-[ACP] [RHEA:69396]
